Pathway: Glycerophospholipid metabolism - Rosistilla oblonga
KEGG pathway rol00564
Organism: Rosistilla oblonga (Prokaryotes > Bacteria > Planctomycetota > Rosistilla)
Derived from the reference map by orthology, which does not show that the pathway is active here.
Class: Metabolism > Lipid metabolism

[Phosphatidylcholine (PC) biosynthesis, PE => PC (module M00091, complete in this genome)]
Step 1: Phosphatidylethanolamine => Phosphatidyl-N-methylethanolamine. S-Adenosyl-L-methionine + Phosphatidylethanolamine <=> S-Adenosyl-L-homocysteine + Phosphatidyl-N-methylethanolamine (R02056, EC 2.1.1.17). Catalysed by phosphatidylethanolamine/phosphatidyl-N-methylethanolamine N-methyltransferase: CA51_00470, CA51_38650, ycgJ_2 (CA51_45230).
Step 2: Phosphatidyl-N-methylethanolamine => Phosphatidyl-N-dimethylethanolamine. S-Adenosyl-L-methionine + Phosphatidyl-N-methylethanolamine <=> S-Adenosyl-L-homocysteine + Phosphatidyl-N-dimethylethanolamine (R03424, EC 2.1.1.71). Catalysed by phosphatidylethanolamine/phosphatidyl-N-methylethanolamine N-methyltransferase: CA51_00470, CA51_38650, ycgJ_2.
Step 3: Phosphatidyl-N-dimethylethanolamine => Phosphatidylcholine. S-Adenosyl-L-methionine + Phosphatidyl-N-dimethylethanolamine <=> S-Adenosyl-L-homocysteine + Phosphatidylcholine (R01320, EC 2.1.1.71). Catalysed by phosphatidylethanolamine/phosphatidyl-N-methylethanolamine N-methyltransferase: CA51_00470, CA51_38650, ycgJ_2.

[Phosphatidylethanolamine (PE) biosynthesis, PA => PS => PE (module M00093, complete in this genome)]
Step 1: Phosphatidate => CDP-diacylglycerol. CTP + Phosphatidate <=> Diphosphate + CDP-diacylglycerol (R01799, EC 2.7.7.41). Catalysed by phosphatidate cytidylyltransferase: cdsA_1 (CA51_41070), cdsA_2 (CA51_52520).
Step 2: CDP-diacylglycerol => Phosphatidylserine. CDP-diacylglycerol + L-Serine <=> CMP + Phosphatidylserine (R01800, EC 2.7.8.8). Catalysed by CDP-diacylglycerol---serine O-phosphatidyltransferase: CA51_45220.
Step 3: Phosphatidylserine => Phosphatidylethanolamine. Phosphatidylserine <=> Phosphatidylethanolamine + CO2 (R02055, EC 4.1.1.65). Catalysed by phosphatidylserine decarboxylase: psd (CA51_33990).

[Further reactions]
  1,2-Diacyl-sn-glycerol => Phosphatidate. ATP + 1,2-Diacyl-sn-glycerol <=> ADP + Phosphatidate (R02240, EC 2.7.1.107). Catalysed by diacylglycerol kinase (ATP): bmrU (CA51_46260).
  1,2-Diacyl-sn-glycerol => Diacylglycerylhomoserine. 1,2-Diacyl-sn-glycerol + S-Adenosyl-L-methionine <=> Diacylglycerylhomoserine + 5'-Methylthioadenosine (R09072). Catalysed by S-adenosylmethionine-diacylglycerol 3-amino-3-carboxypropyl transferase: CA51_14670.
  Diacylglycerylhomoserine => Diacylglyceryl-N,N,N-trimethylhomoserine. Diacylglycerylhomoserine + 3 S-Adenosyl-L-methionine <=> Diacylglyceryl-N,N,N-trimethylhomoserine + 3 S-Adenosyl-L-homocysteine (R09073). Catalysed by S-adenosylmethionine-diacylgycerolhomoserine-N-methlytransferase: ubiE_2 (CA51_14660).
  sn-Glycero-3-phosphocholine => sn-Glycerol 3-phosphate + Choline. sn-Glycero-3-phosphocholine + H2O <=> Choline + sn-Glycerol 3-phosphate (R01030, EC 3.1.4.46). Catalysed by glycerophosphoryl diester phosphodiesterase: ugpQ_1 (CA51_01270), ugpQ_2 (CA51_08300), glpQ (CA51_27980), glpQ1 (CA51_45790).
  sn-Glycerol 3-phosphate <=> Glycerone phosphate. sn-Glycerol 3-phosphate + FAD <=> Glycerone phosphate + FADH2 (R00848, EC 1.1.5.3). Catalysed by glycerol-3-phosphate dehydrogenase: glpD (CA51_40090).
  sn-Glycero-3-phosphoethanolamine => Ethanolamine + sn-Glycerol 3-phosphate. sn-Glycero-3-phosphoethanolamine + H2O <=> Ethanolamine + sn-Glycerol 3-phosphate (R01470, EC 3.1.4.46). Catalysed by glycerophosphoryl diester phosphodiesterase: ugpQ_1, ugpQ_2, glpQ, glpQ1.
  2-Acyl-sn-glycero-3-phosphoethanolamine => Phosphatidylethanolamine. Acyl-[acyl-carrier protein] + 2-Acyl-sn-glycero-3-phosphoethanolamine <=> Acyl-carrier protein + Phosphatidylethanolamine (R04864, EC 2.3.1.40). Catalysed by acyl-[acyl-carrier-protein]-phospholipid O-acyltransferase / long-chain-fatty-acid--[acyl-carrier-protein] ligase: aas (CA51_18660).
  CDP-diacylglycerol => Phosphatidylglycerophosphate. CDP-diacylglycerol + sn-Glycerol 3-phosphate <=> CMP + Phosphatidylglycerophosphate (R01801, EC 2.7.8.5). Catalysed by CDP-diacylglycerol---glycerol-3-phosphate 3-phosphatidyltransferase: pgsA (CA51_30330).
  Phosphatidylglycerol => Cardiolipin. 2 Phosphatidylglycerol <=> Cardiolipin + Glycerol (R07390, EC 2.7.8.-). Catalysed by cardiolipin synthase A/B: cls (CA51_42710), clsA (CA51_46200).

[Modules complete in this genome]
  Phosphatidylcholine (PC) biosynthesis, PE => PC (M00091)
  Phosphatidylethanolamine (PE) biosynthesis, PA => PS => PE (M00093)
